Purine nucleoside salvage in Halarsenatibacter silvermanii

Class: Purine metabolism. Proteins placed by automatic annotation (unreviewed entries).

Member: purine-nucleoside phosphorylase (EC 2.4.2.1). Genes: SAMN04488692_11334 (A0A1G9PIW7)
  a purine 2'-deoxy-D-ribonucleoside + phosphate = a purine nucleobase + 2-deoxy-alpha-D-ribose 1-phosphate [RHEA:36431]
